# Phytohormone action > salicylic acid > perception and signal transduction > receptor protein (NPR1)

Organism: Solanum lycopersicum
Source: MapMan bin assignment (PLAZA 5.0)

Genes assigned to this bin (1):
- NPR1 (regulatory protein NPR1)

Identifier: 11.8.2.2
Parent bin: Phytohormone action > salicylic acid > perception and signal transduction
